Regulon: LOC105161390 targets
Species: Sesamum indicum
Database: PlantRegMap
Product: putative WRKY transcription factor 11
Method: promoter scan with the factor's binding motif, no further support

Genes with the motif in their promoter (300):
LOC105155253 LOC105155386 LOC105155400 LOC105155401 LOC105155407 LOC105155442 LOC105155641 LOC105155801 LOC105156033 LOC105156072 LOC105156142 LOC105156423 LOC105156732 LOC105156776 LOC105156952 LOC105156954 LOC105156985 LOC105157138 LOC105157207 LOC105157213 LOC105157404 LOC105157485 LOC105157653 LOC105157806 LOC105157873
LOC105157882 LOC105158092 LOC105158187 LOC105158205 LOC105158335 LOC105158469 LOC105158545 LOC105158676 LOC105158755 LOC105158808 LOC105158845 LOC105158883 LOC105158915 LOC105159064 LOC105159143 LOC105159217 LOC105159287 LOC105159331 LOC105159342 LOC105159353 LOC105159659 LOC105159732 LOC105159772 LOC105160123 LOC105160134
LOC105160176 LOC105160233 LOC105160372 LOC105160487 LOC105160551 LOC105160614 LOC105160695 LOC105160733 LOC105160744 LOC105160831 LOC105160838 LOC105160846 LOC105161187 LOC105161189 LOC105161466 LOC105161470 LOC105161521 LOC105161533 LOC105161585 LOC105161587 LOC105161704 LOC105161819 LOC105161900 LOC105162038 LOC105162166
LOC105162178 LOC105162195 LOC105162369 LOC105162391 LOC105162470 LOC105162491 LOC105162741 LOC105163005 LOC105163046 LOC105163070 LOC105163165 LOC105163303 LOC105163348 LOC105163406 LOC105163494 LOC105163523 LOC105163792 LOC105163879 LOC105164071 LOC105164257 LOC105164319 LOC105164325 LOC105164501 LOC105164572 LOC105164675
LOC105164705 LOC105164717 LOC105164727 LOC105164809 LOC105164861 LOC105164919 LOC105164971 LOC105165080 LOC105165159 LOC105165203 LOC105165271 LOC105165287 LOC105165385 LOC105165651 LOC105165875 LOC105166108 LOC105166154 LOC105166159 LOC105166195 LOC105166317 LOC105166328 LOC105166351 LOC105166440 LOC105166605 LOC105166710
LOC105166721 LOC105166754 LOC105166772 LOC105167091 LOC105167093 LOC105167114 LOC105167308 LOC105167327 LOC105167371 LOC105167374 LOC105167392 LOC105167450 LOC105167572 LOC105167639 LOC105167804 LOC105167809 LOC105167908 LOC105167998 LOC105168168 LOC105168431 LOC105168542 LOC105168569 LOC105168602 LOC105168627 LOC105168704
LOC105168810 LOC105168960 LOC105169130 LOC105169307 LOC105169321 LOC105169460 LOC105169562 LOC105169573 LOC105169679 LOC105169823 LOC105169867 LOC105169869 LOC105170014 LOC105170025 LOC105170027 LOC105170034 LOC105170165 LOC105170200 LOC105170201 LOC105170229 LOC105170324 LOC105170402 LOC105170450 LOC105170550 LOC105170578
LOC105170591 LOC105170614 LOC105170862 LOC105170881 LOC105171088 LOC105171361 LOC105171600 LOC105171816 LOC105171852 LOC105171861 LOC105171886 LOC105172003 LOC105172089 LOC105172120 LOC105172216 LOC105172524 LOC105172603 LOC105172637 LOC105172664 LOC105172815 LOC105172826 LOC105172835 LOC105172842 LOC105172960 LOC105173039
LOC105173074 LOC105173121 LOC105173125 LOC105173191 LOC105173220 LOC105173288 LOC105173441 LOC105173528 LOC105173683 LOC105173722 LOC105173994 LOC105174080 LOC105174114 LOC105174188 LOC105174201 LOC105174376 LOC105174421 LOC105174494 LOC105174587 LOC105174616 LOC105174686 LOC105174740 LOC105174852 LOC105174853 LOC105174882
LOC105174904 LOC105175077 LOC105175138 LOC105175167 LOC105175325 LOC105175416 LOC105175584 LOC105175821 LOC105175868 LOC105175903 LOC105175935 LOC105176114 LOC105176186 LOC105176194 LOC105176269 LOC105176271 LOC105176285 LOC105176300 LOC105176323 LOC105176374 LOC105176413 LOC105176646 LOC105176818 LOC105176829 LOC105176873
LOC105176965 LOC105177147 LOC105177160 LOC105177189 LOC105177288 LOC105177372 LOC105177468 LOC105177567 LOC105177668 LOC105177742 LOC105177760 LOC105177855 LOC105178023 LOC105178083 LOC105178110 LOC105178178 LOC105178204 LOC105178318 LOC105178345 LOC105178370 LOC105178553 LOC105178569 LOC105178590 LOC105178768 LOC105178859
LOC105178874 LOC105178930 LOC105178944 LOC105178983 LOC105179129 LOC105179193 LOC105179331 LOC105179368 LOC105179417 LOC105179440 LOC105179618 LOC105179731 LOC105179814 LOC105179819 LOC105180004 LOC105180039 LOC105180080 LOC105180203 LOC105180334 TRNAE-CUC TRNAG-GCC TRNAM-CAU TRNAS-AGA TRNAT-AGU TRNAV-AAC
